A KEGG organism pathway
Organism: Leptotrichia buccalis (Prokaryotes > Bacteria > Fusobacteriota > Leptotrichia)
The steps and any description are KEGG's general ones. This genome's genes are matched to them by orthology.

Reaction sequence 1:
(1) Pyruvate + Thiamin diphosphate => 2-(alpha-Hydroxyethyl)thiamine diphosphate. Pyruvate + Thiamin diphosphate <=> 2-(alpha-Hydroxyethyl)thiamine diphosphate + CO2 (R00014, EC 1.2.4.1). Catalysed by pyruvate dehydrogenase E1 component subunit alpha: Lebu_0541; pyruvate dehydrogenase E1 component subunit beta: Lebu_0542.
(2) 2-(alpha-Hydroxyethyl)thiamine diphosphate + Enzyme N6-(lipoyl)lysine <=> [Dihydrolipoyllysine-residue acetyltransferase] S-acetyldihydrolipoyllysine + Thiamin diphosphate (R03270, EC 1.2.4.1). Catalysed by pyruvate dehydrogenase E1 component subunit alpha: Lebu_0541; pyruvate dehydrogenase E1 component subunit beta: Lebu_0542.
(3) [Dihydrolipoyllysine-residue acetyltransferase] S-acetyldihydrolipoyllysine <=> Acetyl-CoA + Enzyme N6-(dihydrolipoyl)lysine. Acetyl-CoA + Enzyme N6-(dihydrolipoyl)lysine <=> CoA + [Dihydrolipoyllysine-residue acetyltransferase] S-acetyldihydrolipoyllysine (R02569, EC 2.3.1.12). Catalysed by pyruvate dehydrogenase E2 component (dihydrolipoyllysine-residue acetyltransferase): Lebu_0543.
Alternative to steps 1-3: Pyruvate => Acetyl-CoA. Pyruvate + CoA + NAD+ <=> Acetyl-CoA + CO2 + NADH + H+ (R00209, EC 1.2.1.104). Catalysed by pyruvate dehydrogenase E1 component subunit alpha: Lebu_0541; pyruvate dehydrogenase E1 component subunit beta: Lebu_0542; dihydrolipoyl dehydrogenase: Lebu_0545; pyruvate dehydrogenase E2 component (dihydrolipoyllysine-residue acetyltransferase): Lebu_0543. Alternatively: 2 Reduced ferredoxin + Acetyl-CoA + CO2 + 2 H+ <=> 2 Oxidized ferredoxin + Pyruvate + CoA (R01196, EC 1.2.7.1). Catalysed by pyruvate-ferredoxin/flavodoxin oxidoreductase: Lebu_0381. Alternatively: Pyruvate + CoA + Oxidized flavodoxin <=> Acetyl-CoA + CO2 + Reduced flavodoxin (R10866, EC 1.2.8.1). Catalysed by pyruvate-ferredoxin/flavodoxin oxidoreductase: Lebu_0381.
(4) Enzyme N6-(dihydrolipoyl)lysine <=> Enzyme N6-(lipoyl)lysine. Enzyme N6-(dihydrolipoyl)lysine + NAD+ <=> Enzyme N6-(lipoyl)lysine + NADH + H+ (R07618, EC 1.8.1.4). Catalysed by dihydrolipoyl dehydrogenase: Lebu_0545.

Reaction sequence 2:
(1) Oxaloacetate + Acetyl-CoA <=> Citrate. Citrate + CoA <=> Acetyl-CoA + H2O + Oxaloacetate (R00351, EC 2.3.3.1, 2.3.3.5). Catalysed by citrate synthase: Lebu_1445.
(2) Citrate <=> Isocitrate. Citrate <=> cis-Aconitate + H2O (R01325, EC 4.2.1.3). Catalysed by aconitate hydratase: Lebu_1447. Then: Isocitrate <=> cis-Aconitate + H2O (R01900, EC 4.2.1.3). Catalysed by aconitate hydratase: Lebu_1447. Alternatively: Citrate <=> Isocitrate (R01324, EC 4.2.1.3). Catalysed by aconitate hydratase: Lebu_1447.
(3) Isocitrate <=> 2-Oxoglutarate. Isocitrate + NAD+ <=> 2-Oxoglutarate + CO2 + NADH + H+ (R00709, EC 1.1.1.41). Catalysed by isocitrate dehydrogenase (NAD+): Lebu_1446.

Further reactions:
Oxaloacetate => Phosphoenolpyruvate. ATP + Oxaloacetate <=> ADP + Phosphoenolpyruvate + CO2 (R00341, EC 4.1.1.49). Catalysed by phosphoenolpyruvate carboxykinase (ATP): Lebu_2281.

The pathway described above: Citrate cycle (TCA cycle) - Leptotrichia buccalis
KEGG pathway lba00020
Class: Metabolism > Carbohydrate metabolism

Modules complete in this genome:
Citrate cycle, first carbon oxidation, oxaloacetate => 2-oxoglutarate (M00010)
Pyruvate oxidation, pyruvate => acetyl-CoA (M00307)
